One subsystem of Path2Models BMID000000141477, a genome-scale metabolic model of Tuber melanosporum (strain Mel28): 23 reactions and 15 genes.
The model assigns no subsystems; reactions are grouped by the KEGG pathway of their KEGG reaction, so a group may be only a fragment of its pathway. Arrows are two-way because the pipeline did not curate directions.

reaction | equation | compartment | EC | gene rule | PMID
hexadecanoyl-CoA:NADP+ trans-2-oxidoreductase | H(+) + (E)-hexadec-2-enoyl-CoA + NADPH <=> NADP(+) + palmitoyl-CoA | intracellular | 1.3.1.38, 1.3.1.8 | GSTUM_00004457001 or GSTUM_00001952001 or GSTUM_00008291001 | -
trans-Tetradec-2-enoyl-CoA reductase | H(+) + NADPH + trans-tetradec-2-enoyl-CoA <=> myristoyl-CoA(4-) + NADP(+) | intracellular | 1.3.1.38, 1.3.1.8 | GSTUM_00004457001 or GSTUM_00001952001 or GSTUM_00008291001 | -
trans-Dodec-2-enoyl-CoA reductase | H(+) + NADPH + trans-dodec-2-enoyl-CoA(4-) <=> lauroyl-CoA(4-) + NADP(+) | intracellular | 1.3.1.38, 1.3.1.8 | GSTUM_00004457001 or GSTUM_00001952001 or GSTUM_00008291001 | -
Lauroyl-CoA:acetyl-CoA C-acyltransferase | CoA + 3-oxotetradecanoyl-CoA <=> acetyl-CoA(4-) + lauroyl-CoA(4-) | intracellular | 2.3.1.155, 2.3.1.16, 2.3.1.9 | GSTUM_00011577001 | -
butanoyl-CoA:acetyl-CoA C-butanoyltransferase | CoA + 3-oxohexanoyl-CoA <=> acetyl-CoA(4-) + butanoyl-CoA | intracellular | 2.3.1.155, 2.3.1.16, 2.3.1.9 | GSTUM_00003447001 or GSTUM_00006667001 or GSTUM_00011577001 | -
Hexanoyl-CoA:acetyl-CoA C-acyltransferase | CoA + 3-oxooctanoyl-CoA <=> acetyl-CoA(4-) + hexanoyl-CoA | intracellular | 2.3.1.155, 2.3.1.16, 2.3.1.9 | GSTUM_00011577001 | -
Octanoyl-CoA:acetyl-CoA C-acyltransferase | CoA + 3-oxodecanoyl-CoA <=> acetyl-CoA(4-) + octanoyl-CoA(4-) | intracellular | 2.3.1.155, 2.3.1.16, 2.3.1.9 | GSTUM_00011577001 | -
Decanoyl-CoA:acetyl-CoA C-acyltransferase | CoA + 3-oxolauroyl-CoA <=> acetyl-CoA(4-) + decanoyl-CoA | intracellular | 2.3.1.155, 2.3.1.16, 2.3.1.9 | GSTUM_00011577001 | -
myristoyl-CoA:acetylCoA C-myristoyltransferase | CoA + 3-oxopalmitoyl-CoA(4-) <=> acetyl-CoA(4-) + myristoyl-CoA(4-) | intracellular | 2.3.1.155, 2.3.1.16, 2.3.1.9 | GSTUM_00011577001 | -
trans-Dec-2-enoyl-CoA reductase | H(+) + trans-dec-2-enoyl-CoA + NADPH <=> decanoyl-CoA + NADP(+) | intracellular | 1.3.1.38, 1.3.1.8 | GSTUM_00004457001 or GSTUM_00001952001 or GSTUM_00008291001 | -
trans-Oct-2-enoyl-CoA reductase | H(+) + NADPH + trans-oct-2-enoyl-CoA <=> octanoyl-CoA(4-) + NADP(+) | intracellular | 1.3.1.38, 1.3.1.8 | GSTUM_00004457001 or GSTUM_00001952001 or GSTUM_00008291001 | -
trans-Hex-2-enoyl-CoA reductase | H(+) + NADPH + trans-hex-2-enoyl-CoA <=> NADP(+) + hexanoyl-CoA | intracellular | 1.3.1.38, 1.3.1.8 | GSTUM_00004457001 or GSTUM_00001952001 or GSTUM_00008291001 | -
(3R)-3-Hydroxyacyl-CoA:NADP+ oxidoreductase | H(+) + NADPH + 3-oxo-fatty acyl-CoA <=> NADP(+) + (R)-3-hydroxyacyl-CoA | intracellular | 1.1.1.330, 1.1.1.36 | GSTUM_00006244001 | -
acyl-CoA:NADP+ 2-oxidoreductase | H(+) + trans-2,3-didehydroacyl-CoA + NADPH <=> acyl-CoA + NADP(+) | intracellular | 1.3.1.37, 1.3.1.38, 1.3.1.8, 1.3.1.93 | GSTUM_00001911001 or GSTUM_00004457001 | -
acyl-CoA:malonyl-CoA C-acyltransferase (decarboxylating) | CoA + CO(2) + 3-oxo-fatty acyl-CoA <=> malonyl-CoA(5-) + acyl-CoA | intracellular | 2.3.1.199 | GSTUM_00003835001 | -
Palmitoyl-CoA hydrolase | H2O + palmitoyl-CoA <=> H(+) + palmitate + CoA | intracellular | 3.1.2.2, 3.1.2.22 | GSTUM_00009440001 or GSTUM_00006417001 or GSTUM_00009457001 or GSTUM_00010671001 | -
(S)-3-Hydroxyhexadecanoyl-CoA hydro-lyase | H2O + (E)-hexadec-2-enoyl-CoA <=> (S)-3-hydroxypalmitoyl-CoA | intracellular | 4.2.1.17, 4.2.1.74 | GSTUM_00004475001 | -
(S)-3-Hydroxytetradecanoyl-CoA hydro-lyase | H2O + trans-tetradec-2-enoyl-CoA <=> (S)-3-hydroxytetradecanoyl-CoA | intracellular | 4.2.1.17, 4.2.1.74 | GSTUM_00004475001 | -
(S)-3-Hydroxydodecanoyl-CoA hydro-lyase | H2O + trans-dodec-2-enoyl-CoA(4-) <=> (S)-3-hydroxylauroyl-CoA | intracellular | 4.2.1.17, 4.2.1.74 | GSTUM_00004475001 | -
(S)-Hydroxydecanoyl-CoA hydro-lyase | H2O + trans-dec-2-enoyl-CoA <=> (S)-3-hydroxydecanoyl-CoA | intracellular | 4.2.1.17, 4.2.1.74 | GSTUM_00004475001 | -
(S)-Hydroxyoctanoyl-CoA hydro-lyase | H2O + trans-oct-2-enoyl-CoA <=> (S)-3-hydroxyoctanoyl-CoA | intracellular | 4.2.1.17, 4.2.1.74 | GSTUM_00004475001 | -
(S)-Hydroxyhexanoyl-CoA hydro-lyase | H2O + trans-hex-2-enoyl-CoA <=> (S)-3-hydroxyhexanoyl-CoA | intracellular | 4.2.1.-, 4.2.1.17, 4.2.1.74 | GSTUM_00004475001 | -
(3S)-3-Hydroxyacyl-CoA hydro-lyase | H2O + trans-2,3-didehydroacyl-CoA <=> (S)-3-hydroxyacyl-CoA | intracellular | 4.2.1.134, 4.2.1.17, 4.2.1.74 | GSTUM_00009842001 or GSTUM_00004475001 | -

Subsystem: Fatty acid elongation